Organism: Physcomitrium patens
Source: MapMan bin assignment (MapMan store resource 542)

Genes assigned to this bin (2):
- pp3c3_17810v3.1
- pp3c8_12060v3.1

MapMan bin: Cytoskeleton organisation > actin and tubulin folding > post-CCT Tubulin folding pathway > tubulin folding cofactor (ARL2)
Identifier: 20.3.3.2
Parent bin: Cytoskeleton organisation > actin and tubulin folding > post-CCT Tubulin folding pathway
